Organism: Lichenibacterium ramalinae. Proteins placed by automatic annotation (unreviewed entries).

Member: glycine hydroxymethyltransferase (EC 2.1.2.1); D-alanine 2-hydroxymethyltransferase (EC 2.1.2.7). Genes: glyA (D3272_06025, A0A4Q2RHF1)
  (6R)-5,10-methylene-5,6,7,8-tetrahydrofolate + glycine + H2O = (6S)-5,6,7,8-tetrahydrofolate + L-serine [RHEA:15481]
  (6R)-5,10-methylene-5,6,7,8-tetrahydrofolate + D-alanine + H2O = 2-methylserine + (6S)-5,6,7,8-tetrahydrofolate [RHEA:10064]
Member: methylenetetrahydrofolate reductase (NADH) (EC 1.5.1.54); methylenetetrahydrofolate reductase [NAD(P)H] (EC 1.5.1.20). Genes: metF (D3272_03885, A0A4Q2RJP7)
  (6S)-5-methyl-5,6,7,8-tetrahydrofolate + NAD(+) = (6R)-5,10-methylene-5,6,7,8-tetrahydrofolate + NADH + H(+) [RHEA:19821]
Member: formate--tetrahydrofolate ligase (EC 6.3.4.3). Genes: fhs (D3272_18820, A0A4Q2R8I5)
  (6S)-5,6,7,8-tetrahydrofolate + formate + ATP = (6R)-10-formyltetrahydrofolate + ADP + phosphate [RHEA:20221]
Member: methylenetetrahydrofolate dehydrogenase (NADP(+)) (EC 1.5.1.5); methenyltetrahydrofolate cyclohydrolase (EC 3.5.4.9). Genes: folD (D3272_00040, A0A4Q2RL63)
  (6R)-5,10-methylene-5,6,7,8-tetrahydrofolate + NADP(+) = (6R)-5,10-methenyltetrahydrofolate + NADPH [RHEA:22812]
  (6R)-5,10-methenyltetrahydrofolate + H2O = (6R)-10-formyltetrahydrofolate + H(+) [RHEA:23700]

Pathway: tetrahydrofolate interconversion (one-carbon metabolism) in Lichenibacterium ramalinae.
